Isoleucine, leucine, valine biosynthesis in Janthinobacterium Marseille

Genome GCF_000013625.1 (Betaproteobacteria); 11 of 11 orthologous groups present.

- IlvA, Threonine deaminase (COG1171; EC 4.3.1.19): MMA_RS16105 (WP_012080959.1, 507 aa)
- IlvB, Acetolactate synthase large subunit (COG0028; EC 2.2.1.6): MMA_RS02070 (WP_012078264.1, 570 aa), MMA_RS11115 (WP_012080003.1, 583 aa)
- IlvH, Acetolactate synthase small subunit (COG0440; EC 2.2.1.6): MMA_RS11110 (WP_012080002.1, 163 aa)
- IlvC, Ketol-acid reductoisomerase (COG0059; EC 1.1.1.86): MMA_RS11105 (WP_012080001.1, 338 aa)
- IlvD, Dihydroxyacid dehydratase (COG0129; EC 4.2.1.9): MMA_RS03405 (WP_012078516.1, 557 aa), MMA_RS12005 (WP_012080164.1, 642 aa)
- LeuA, Isopropylmalate synthase (COG0119; EC 2.3.3.13): MMA_RS00645 (WP_011979350.1, 309 aa), MMA_RS06235 (WP_012079055.1, 552 aa), MMA_RS11090 (WP_012079998.1, 516 aa)
- LeuC, 3-isopropylmalate dehydratase large subunit (COG0065; EC 4.2.1.33): MMA_RS11225 (WP_012080025.1, 468 aa), MMA_RS12165 (WP_012080196.1, 468 aa)
- LeuD, 3-isopropylmalate dehydratase small subunit (COG0066; EC 4.2.1.33): MMA_RS11215 (WP_012080023.1, 215 aa), MMA_RS12170 (WP_012080197.1, 205 aa)
- IlvE, Branched-chain amino acid aminotransferase (COG0115; EC 2.6.1.42): MMA_RS14790 (WP_012080697.1, 306 aa), MMA_RS16720 (WP_012081073.1, 615 aa), MMA_RS16820 (WP_012081092.1, 283 aa)
- AspB, Alanine aminotransferase (COG0436; EC 2.6.1.2): MMA_RS05635 (WP_012078941.1, 551 aa), MMA_RS06815 (WP_012079168.1, 407 aa), MMA_RS07205 (WP_012079239.1, 393 aa), MMA_RS10690 (WP_041296528.1, 404 aa), MMA_RS12135 (WP_012080190.1, 393 aa)
- TyrB, Aromatic amino acid transferase (COG1448; EC 2.6.1.57): MMA_RS06495 (WP_012079104.1, 404 aa)
